Ribosome 50S subunit in Desulfurococcus amylolyticus 1221n

Genome GCF_000020905.1 (Crenarchaeota); 18 of 33 orthologous groups present.

- RplA, Ribosomal protein L1 (COG0081): DKAM_RS05325 (WP_012608770.1, 215 aa)
- RplB, Ribosomal protein L2 (COG0090): DKAM_RS05700 (WP_012608841.1, 239 aa)
- RplC, Ribosomal protein L3 (COG0087): DKAM_RS05715 (WP_012608844.1, 396 aa)
- RplD, Ribosomal protein L4 (COG0088): DKAM_RS05710 (WP_042667824.1, 272 aa)
- RplE, Ribosomal protein L5 (COG0094): DKAM_RS05640 (WP_048058907.1, 187 aa)
- RplF, Ribosomal protein L6P/L9E (COG0097): DKAM_RS05625 (WP_012608826.1, 184 aa)
- RplJ, Ribosomal protein L10 (COG0244): DKAM_RS05320 (WP_012608769.1, 333 aa)
- RplK, Ribosomal protein L11 (COG0080): DKAM_RS05330 (WP_012608771.1, 170 aa)
- RplM, Ribosomal protein L13 (COG0102): DKAM_RS06620 (WP_012609028.1, 150 aa)
- RplN, Ribosomal protein L14 (COG0093): DKAM_RS05655 (WP_012608832.1, 142 aa)
- RplO, Ribosomal protein L15 (COG0200): DKAM_RS05595 (WP_012608820.1, 155 aa)
- RplP, Ribosomal protein L16/L10AE (COG0197): DKAM_RS06895 (WP_042666828.1, 174 aa)
- RplR, Ribosomal protein L18 (COG0256): DKAM_RS05610 (WP_012608823.1, 196 aa)
- RplV, Ribosomal protein L22 (COG0091): DKAM_RS05680 (WP_012608837.1, 157 aa)
- RplW, Ribosomal protein L23 (COG0089): DKAM_RS05705 (WP_202794990.1, 89 aa)
- RplX, Ribosomal protein L24 (COG0198): DKAM_RS05650 (WP_012608831.1, 133 aa)
- RpmC, Ribosomal protein L29 (COG0255): DKAM_RS05670 (WP_012608835.1, 81 aa)
- RpmD, Ribosomal protein L30/L7E (COG1841): DKAM_RS05600 (WP_012608821.1, 162 aa)
Not found in this genome: RplI (COG0359), RplL (COG0222), RplQ (COG0203), RplS (COG0335), RplT (COG0292), RplU (COG0261), RplY (COG1825), RpmA (COG0211), RpmB (COG0227), RpmE (COG0254), RpmF (COG0333), RpmG (COG0267), RpmH (COG0230), RpmI (COG0291), RpmJ (COG0257)
